A KEGG organism pathway
Organism: Peterkaempfera bronchialis (Prokaryotes > Bacteria > Actinomycetota > Peterkaempfera)
The steps and any description are KEGG's general ones. This genome's genes are matched to them by orthology.

Reaction sequence 1 (genes listed for only part of it)
(1) D-Glucose 1-phosphate => ADP-glucose. Reaction R00948. No gene is listed for this step.
(2) ADP-glucose => Amylose. Reaction R02421. No gene is listed for this step.
(3) Amylose <=> Starch (R02110, EC 2.4.1.18). Catalysed by 1,4-alpha-glucan branching enzyme: C7M71_020995.
(4) Starch => Maltodextrin. Starch + n H2O <=> (n+1) Maltodextrin (R11261, EC 3.2.1.68). Catalysed by isoamylase: glgX (C7M71_005690), glgX (C7M71_021045).
(5) Maltodextrin <=> 1-alpha-D-[(1->4)-alpha-D-Glucosyl](n-1)-alpha-D-glucopyranoside (R01824, EC 5.4.99.15). Catalysed by (1->4)-alpha-D-glucan 1-alpha-D-glucosylmutase: treY (C7M71_005695).
(6) 1-alpha-D-[(1->4)-alpha-D-Glucosyl](n-1)-alpha-D-glucopyranoside => alpha,alpha-Trehalose. 1-alpha-D-[(1->4)-alpha-D-Glucosyl](n-1)-alpha-D-glucopyranoside + H2O <=> alpha,alpha-Trehalose + Maltodextrin (R11256, EC 3.2.1.141). Catalysed by maltooligosyltrehalose trehalohydrolase: treZ (C7M71_005700).

Reaction sequence 2
(1) Starch => D-Glucose 1-phosphate. Starch + Orthophosphate <=> Amylose + D-Glucose 1-phosphate (R02111, EC 2.4.1.1). Catalysed by glycogen phosphorylase: C7M71_021020; 4-alpha-glucanotransferase: malQ (C7M71_009225).
(2) D-Glucose 1-phosphate <=> D-Glucose 6-phosphate (R08639, EC 5.4.2.2). Catalysed by phosphoglucomutase: C7M71_027210.

Further reactions
  D-Glucose 1-phosphate => UDP-glucose. UTP + D-Glucose 1-phosphate <=> Diphosphate + UDP-glucose (R00289, EC 2.7.7.9). Catalysed by UTP--glucose-1-phosphate uridylyltransferase: C7M71_018230, C7M71_018515.
  D-Glucose => D-Glucose 6-phosphate. ATP + D-Glucose <=> ADP + D-Glucose 6-phosphate (R00299, EC 2.7.1.2). Catalysed by glucokinase: C7M71_003635, C7M71_006420, C7M71_005040, C7M71_012985.
  alpha,alpha-Trehalose => D-Glucose. alpha,alpha-Trehalose + H2O <=> 2 D-Glucose (R00010, EC 3.2.1.28). Catalysed by alpha,alpha-trehalase: C7M71_024890.
  alpha,alpha-Trehalose => D-Glucose + beta-D-Glucose 1-phosphate. alpha,alpha-Trehalose + Orthophosphate <=> D-Glucose + beta-D-Glucose 1-phosphate (R02727, EC 2.4.1.64). Catalysed by alpha,alpha-trehalose phosphorylase: C7M71_026260.
  D-Glucose 6-phosphate <=> D-Fructose 6-phosphate (R00771, EC 5.3.1.9). Catalysed by glucose-6-phosphate isomerase: C7M71_023480.
  UDP-glucose + D-Glucose 6-phosphate => alpha,alpha'-Trehalose 6-phosphate. UDP-glucose + alpha-D-Glucose 6-phosphate <=> UDP + alpha,alpha'-Trehalose 6-phosphate (R02737, EC 2.4.1.15). Catalysed by trehalose 6-phosphate synthase: C7M71_012950.
  alpha,alpha'-Trehalose 6-phosphate => alpha,alpha-Trehalose. alpha,alpha'-Trehalose 6-phosphate + H2O <=> alpha,alpha-Trehalose + Orthophosphate (R02778, EC 3.1.3.12). Catalysed by trehalose 6-phosphate phosphatase: otsB (C7M71_012955).
  alpha,alpha-Trehalose => alpha,alpha'-Trehalose 6-phosphate. alpha,alpha-Trehalose + Protein N(pi)-phospho-L-histidine <=> alpha,alpha'-Trehalose 6-phosphate + Protein histidine (R02780, EC 2.7.1.201). Catalysed by sugar PTS system EIIA component: C7M71_003170.
  alpha-Maltose 1-phosphate => Amylose. alpha-Maltose 1-phosphate + Amylose(n) <=> Orthophosphate + Amylose(n+2) (R09994, EC 2.4.99.16). Catalysed by starch synthase (maltosyl-transferring): C7M71_021010.
  Cellulose => Cellobiose. Cellulose + H2O <=> Cellulose + Cellobiose (R02886, EC 3.2.1.91). Catalysed by cellulose 1,4-beta-cellobiosidase: C7M71_022530, C7M71_007030.
  Cellobiose => D-Glucose. Cellobiose + H2O <=> 2 D-Glucose (R00306, EC 3.2.1.21). Catalysed by beta-glucosidase: C7M71_006250, C7M71_010705, C7M71_027280, C7M71_000860; beta-glucosidase: C7M71_006305, C7M71_009675, C7M71_000560, C7M71_004595, C7M71_026530.
  6-Phospho-beta-D-glucosyl-(1,4)-D-glucose => D-Glucose 6-phosphate + D-Glucose. 6-Phospho-beta-D-glucosyl-(1,4)-D-glucose + H2O <=> D-Glucose + D-Glucose 6-phosphate (R00839, EC 3.2.1.86). Catalysed by 6-phospho-beta-glucosidase: C7M71_009265.
  Cellulose => Cellodextrin. Cellulose + H2O <=> Cellulose + Cellodextrin (R11307, EC 3.2.1.4). Catalysed by endoglucanase: C7M71_023240, C7M71_023440, C7M71_003590, C7M71_019420, C7M71_029040, C7M71_026680.
  Cellodextrin => Cellobiose + D-Glucose. Cellodextrin + (n-2) H2O <=> (n-2) D-Glucose + Cellobiose (R02887, EC 3.2.1.21). Catalysed by beta-glucosidase: C7M71_006250, C7M71_010705, C7M71_027280, C7M71_000860; beta-glucosidase: C7M71_006305, C7M71_009675, C7M71_000560, C7M71_004595, C7M71_026530.
  Cellodextrin <=> Cellobiose (R11308, EC 3.2.1.4, 3.2.1.91). Catalysed by endoglucanase: C7M71_023240, C7M71_023440, C7M71_003590, C7M71_019420, C7M71_029040, C7M71_026680; cellulose 1,4-beta-cellobiosidase: C7M71_022530, C7M71_007030.
  Starch <=> Dextrin + Maltose (R02112, EC 3.2.1.1). Catalysed by alpha-amylase: C7M71_006810; maltose alpha-D-glucosyltransferase / alpha-amylase: treS (C7M71_021005).
  Maltose => D-Glucose. Maltose + H2O <=> 2 D-Glucose (R00028, EC 3.2.1.20). Catalysed by alpha-glucosidase: C7M71_003790, C7M71_003830, C7M71_004580.
  Maltose <=> alpha,alpha-Trehalose (R01557, EC 5.4.99.16). Catalysed by maltose alpha-D-glucosyltransferase / alpha-amylase: treS.
  Maltose => Maltose 6'-phosphate. Protein N(pi)-phospho-L-histidine + Maltose <=> Protein histidine + Maltose 6'-phosphate (R04111, EC 2.7.1.208). Catalysed by sugar PTS system EIIA component: C7M71_003170.
  Maltose => D-Glucose + Amylose. Amylose + n D-Glucose <=> n Maltose (R05196, EC 2.4.1.25). Catalysed by 4-alpha-glucanotransferase: malQ.
  Maltose => alpha-Maltose 1-phosphate. ATP + Maltose <=> ADP + alpha-Maltose 1-phosphate (R09945, EC 2.7.1.175). Catalysed by maltokinase: C7M71_021000.
  Maltodextrin => Maltose. Maltodextrin + H2O <=> Maltose (R11262, EC 3.2.1.1). Catalysed by alpha-amylase: C7M71_006810; maltose alpha-D-glucosyltransferase / alpha-amylase: treS.
  Sucrose => D-Glucose + D-Fructose. Sucrose + H2O <=> D-Fructose + D-Glucose (R00801, EC 3.2.1.20). Catalysed by alpha-glucosidase: C7M71_003790, C7M71_003830, C7M71_004580.
  D-Fructose => D-Fructose 6-phosphate. ATP + D-Fructose <=> ADP + D-Fructose 6-phosphate (R00760, EC 2.7.1.4). Catalysed by fructokinase: C7M71_023070.
  beta-D-Glucoside => D-Glucose. beta-D-Glucoside + H2O <=> D-Glucose + ROH (R03527, EC 3.2.1.21). Catalysed by beta-glucosidase: C7M71_006250, C7M71_010705, C7M71_027280, C7M71_000860; beta-glucosidase: C7M71_006305, C7M71_009675, C7M71_000560, C7M71_004595, C7M71_026530.

The pathway described above: Starch and sucrose metabolism - Peterkaempfera bronchialis
KEGG pathway stri00500
Class: Metabolism > Carbohydrate metabolism
